A KEGG organism pathway
Organism: Nocardioides bizhenqiangii (Prokaryotes > Bacteria > Actinomycetota > Nocardioides)
Derived from the reference map by orthology, which does not show that the pathway is active here.
Only part of this genome's gene assignments is listed here.

Reactions
- Formaldehyde => Formate. Formaldehyde + NAD+ + H2O <=> Formate + NADH + H+ (R00604, EC 1.2.1.46). Catalysed by glutathione-independent formaldehyde dehydrogenase: fdhA (SHK19_05110).
- 1,2-Dichloroethane => 2-Chloroethanol. 1,2-Dichloroethane + H2O <=> 2-Chloroethanol + Hydrochloric acid (R05284, EC 3.8.1.5). Catalysed by haloalkane dehalogenase: SHK19_03590.
- Chloroacetaldehyde => Chloroacetic acid. Chloroacetaldehyde + NAD+ + H2O <=> Chloroacetic acid + NADH + H+ (R05286, EC 1.2.1.3). Catalysed by aldehyde dehydrogenase (NAD+): SHK19_09525, SHK19_12755, SHK19_15115, SHK19_16665, SHK19_17320.
- trans-1,3-Dichloropropene => trans-3-Chloro-2-propene-1-ol. trans-1,3-Dichloropropene + H2O <=> trans-3-Chloro-2-propene-1-ol + Hydrochloric acid (R05367, EC 3.8.1.5). Catalysed by haloalkane dehalogenase: SHK19_03590.
- trans-3-Chloro-2-propene-1-ol => trans-3-Chloroallyl aldehyde. trans-3-Chloro-2-propene-1-ol + NAD+ <=> trans-3-Chloroallyl aldehyde + NADH + H+ (R05233, EC 1.1.1.1). Catalysed by acetaldehyde dehydrogenase / alcohol dehydrogenase: SHK19_11000; alcohol dehydrogenase, propanol-preferring: SHK19_09460, SHK19_15645.
- trans-3-Chloroallyl aldehyde => trans-3-Chloroacrylic acid. trans-3-Chloroallyl aldehyde + H2O <=> trans-3-Chloroacrylic acid + 2 H+ (R05237, EC 1.2.1.3). Catalysed by aldehyde dehydrogenase (NAD+): SHK19_09525, SHK19_12755, SHK19_15115, SHK19_16665, SHK19_17320.
- cis-1,3-Dichloropropene => cis-3-Chloro-2-propene-1-ol. cis-1,3-Dichloropropene + H2O <=> cis-3-Chloro-2-propene-1-ol + Hydrochloric acid (R05368, EC 3.8.1.5). Catalysed by haloalkane dehalogenase: SHK19_03590.
- cis-3-Chloro-2-propene-1-ol => cis-3-Chloroallyl aldehyde. cis-3-Chloro-2-propene-1-ol + NAD+ <=> cis-3-Chloroallyl aldehyde + NADH + H+ (R05234, EC 1.1.1.1). Catalysed by acetaldehyde dehydrogenase / alcohol dehydrogenase: SHK19_11000; alcohol dehydrogenase, propanol-preferring: SHK19_09460, SHK19_15645.
- cis-3-Chloroallyl aldehyde => cis-3-Chloroacrylic acid. cis-3-Chloroallyl aldehyde + H2O <=> cis-3-Chloroacrylic acid + 2 H+ (R05238, EC 1.2.1.3). Catalysed by aldehyde dehydrogenase (NAD+): SHK19_09525, SHK19_12755, SHK19_15115, SHK19_16665, SHK19_17320.

The pathway described above: Chloroalkane and chloroalkene degradation - Nocardioides bizhenqiangii
KEGG pathway nbi00625
Class: Metabolism > Xenobiotics biodegradation and metabolism
